UDP-alpha-D-xylose biosynthesis in Schizopora paradoxa

Class: Nucleotide-sugar biosynthesis. Proteins placed by automatic annotation (unreviewed entries).

Sub-pathway: UDP-alpha-D-xylose from UDP-alpha-D-glucuronate
Step 1 of 1: UDP-glucuronate decarboxylase (EC 4.1.1.35). Genes: SCHPADRAFT_911308 (A0A0H2R6C8)
  UDP-alpha-D-glucuronate + H(+) = UDP-alpha-D-xylose + CO2 [RHEA:23916]
